AGORA2 Roseburia inulinivorans ERR1022293: Fatty acid synthesis
Organism: Roseburia inulinivorans ERR1022293
101 reactions and 9 genes.

1. 3-hydroxyacyl-CoA ((R)-3-hydroxybutanoyl-CoA) (ECOAH1R), EC 4.2.1.55
   (R)-3-hydroxybutanoyl-CoA(4-) <=> crotonoyl-CoA(4-) + H2O  (cytosol)
   Genes: ERR1022293.contigs.RAST.CDS.1102
   MetaNetX MNXR154

2. 3-hydroxyacyl-CoA dehydratase (3-hydroxybutanoyl-CoA) (ECOAH1), EC 4.2.1.17
   (S)-3-hydroxybutanoyl-CoA(4-) <=> crotonoyl-CoA(4-) + H2O  (cytosol)
   MetaNetX MNXR1863

3. Fatty-Acid- Coenzyme A Ligase (Tetradecanoate) (FACOAL140i), EC 6.2.1.3
   ATP + CoA + tetradecanoate (n-C14:0) => AMP + Diphosphate + Tetradecanoyl-CoA (n-C14:0CoA)  (cytosol)
   Genes: ERR1022293.contigs.RAST.CDS.1498

4. C160 Fatty Acid Activation (FACOAL160i), EC 6.2.1.3
   ATP + CoA + Hexadecanoate (n-C16:0) => AMP + Palmitoyl-CoA (n-C16:0CoA) + Diphosphate  (cytosol)
   Genes: ERR1022293.contigs.RAST.CDS.1498

5. Fatty-Acid- Coenzyme A Ligase (Hexadecenoate) (FACOAL161)
   ATP + CoA + Hexadecenoate (n-C16:1) <=> AMP + Hexadecenoyl-CoA (n-C16:1CoA) + Diphosphate  (cytosol)
   Genes: ERR1022293.contigs.RAST.CDS.1498
   MetaNetX MNXR99156

6. C180 Fatty Acid Activation (FACOAL180i), EC 6.2.1.3
   ATP + CoA + octadecanoate (n-C18:0) => AMP + Diphosphate + Stearoyl-CoA (n-C18:0CoA)  (cytosol)
   Genes: ERR1022293.contigs.RAST.CDS.1498

7. C181 Fatty Acid Activation (FACOAL181i), EC 6.2.1.3
   ATP + CoA + octadecenoate (n-C18:1) => AMP + Octadecenoyl-CoA (n-C18:1CoA) + Diphosphate  (cytosol)
   Genes: ERR1022293.contigs.RAST.CDS.1498

8. Fatty-Acid- Coenzyme A Ligase (FACOAL1821), EC 6.2.1.3
   ATP + CoA + linoleate <=> AMP + linoleic coenzyme A + Diphosphate  (cytosol)
   MetaNetX MNXR99175

9. Fatty Acyl Coenzyme A Desaturase (N-C18:2CoA -> N-C18:3CoA) (DESAT18_9)
   H+ + linoleic coenzyme A + NADH + O2 => 2 H2O + gamma-linolenoyl-CoA(4-) + NAD+  (cytosol)
   MetaNetX MNXR97249

10. fatty-acid--CoA ligase (ANTEISO15) (FACOALAI15), EC 6.2.1.3
   ATP + CoA + Fatty acid (Anteiso-C15:0) <=> fa4coa,Anteiso-C15:0 CoA Anteisopentadecanoyl-CoA + AMP + Diphosphate  (cytosol)
   Genes: ERR1022293.contigs.RAST.CDS.1498
   MetaNetX MNXR27602

11. fatty-acid--CoA ligase (ANTEISO17) (FACOALAI17), EC 6.2.1.3
   ATP + CoA + Fatty acid (Anteiso-C17:0) <=> fa12coa,Anteiso-C17:0 CoA Anteisoheptadecanoyl-CoA + AMP + Diphosphate  (cytosol)
   Genes: ERR1022293.contigs.RAST.CDS.1498
   MetaNetX MNXR27605

12. fatty-acid--CoA ligase (ISO14) (FACOALI14), EC 6.2.1.3
   ATP + CoA + Fatty acid (Iso-C14:0) <=> AMP + fa1coa,Iso-C14:0 CoA Isotetradecanoyl-CoA + Diphosphate  (cytosol)
   Genes: ERR1022293.contigs.RAST.CDS.1498
   MetaNetX MNXR27601

13. fatty-acid--CoA ligase (ISO15) (FACOALI15), EC 6.2.1.3
   ATP + CoA + Fatty acid (Iso-C15:0) <=> AMP + fa3coa,Iso-C15:0 CoA Isopentadecanoyl-CoA + Diphosphate  (cytosol)
   Genes: ERR1022293.contigs.RAST.CDS.1498
   MetaNetX MNXR27603

14. fatty-acid--CoA ligase (ISO16) (FACOALI16), EC 6.2.1.3
   ATP + CoA + Fatty acid (iso-C16:0) <=> AMP + fa6coa,Iso-C16:0 CoA Isohexadecanoyl-CoA + Diphosphate  (cytosol)
   Genes: ERR1022293.contigs.RAST.CDS.1498
   MetaNetX MNXR27604

15. fatty-acid--CoA ligase (ISO17) (FACOALI17), EC 6.2.1.3
   ATP + CoA + Fatty acid (Iso-C17:0) <=> AMP + fa11coa, Iso-C17:0 CoA Isoheptadecanoyl-CoA + Diphosphate  (cytosol)
   Genes: ERR1022293.contigs.RAST.CDS.1498
   MetaNetX MNXR27606

16. 3-hydroxyacyl-CoA dehydrogenase (acetoacetyl-CoA) (HACD1), EC 1.1.1.35
   Acetoacetyl-CoA + H+ + NADH <=> (S)-3-hydroxybutanoyl-CoA(4-) + NAD+  (cytosol)
   Genes: unknown gene and ERR1022293.contigs.RAST.CDS.1589
   MetaNetX MNXR2899

17. 3-hydroxyacyl-CoA dehydrogenase (3-oxohexanoyl-CoA) (HACD2), EC 1.1.1.35
   3-Oxohexanoyl-CoA + H+ + NADH <=> (S)-3-Hydroxyhexanoyl-CoA + NAD+  (cytosol)
   Genes: ERR1022293.contigs.RAST.CDS.1589 and unknown gene
   MetaNetX MNXR2901

18. 3-hydroxyacyl-CoA dehydrogenase (3-oxooctanoyl-CoA) (HACD3), EC 1.1.1.35
   3-Oxooctanoyl-CoA + H+ + NADH <=> (S)-3-Hydroxyoctanoyl-CoA + NAD+  (cytosol)
   Genes: unknown gene and ERR1022293.contigs.RAST.CDS.1589
   MetaNetX MNXR2902

19. 3-hydroxyacyl-CoA dehydrogenase (3-oxodecanoyl-CoA) (HACD4), EC 1.1.1.35
   3-Oxodecanoyl-CoA + H+ + NADH <=> (S)-3-Hydroxydecanoyl-CoA + NAD+  (cytosol)
   Genes: unknown gene and ERR1022293.contigs.RAST.CDS.1589
   MetaNetX MNXR2903

20. 3-hydroxyacyl-CoA dehydrogenase (3-oxododecanoyl-CoA) (HACD5), EC 1.1.1.35
   3-Oxododecanoyl-CoA + H+ + NADH <=> (S)-3-Hydroxydodecanoyl-CoA + NAD+  (cytosol)
   Genes: ERR1022293.contigs.RAST.CDS.1589 and unknown gene
   MetaNetX MNXR2904

21. 3-hydroxyacyl-CoA dehydrogenase (3-oxotetradecanoyl-CoA) (HACD6), EC 1.1.1.35
   3-Oxotetradecanoyl-CoA + H+ + NADH <=> (S)-3-Hydroxytetradecanoyl-CoA + NAD+  (cytosol)
   Genes: ERR1022293.contigs.RAST.CDS.1589 and unknown gene
   MetaNetX MNXR2905

22. 3-hydroxyacyl-CoA dehydrogenase (3-oxohexadecanoyl-CoA) (HACD7), EC 1.1.1.35
   3-oxopalmitoyl-CoA(4-) + H+ + NADH <=> (S)-3-Hydroxyhexadecanoyl-CoA + NAD+  (cytosol)
   Genes: ERR1022293.contigs.RAST.CDS.1589 and unknown gene
   MetaNetX MNXR2906

23. 3-hydroxyacyl-CoA dehydrogenase (2-Methylacetoacetyl-CoA) (HACD9), EC 1.1.1.35
   (2S,3S)-3-hydroxy-2-methylbutanoyl-CoA(4-) + NAD+ <=> 2-methylacetoacetyl-CoA(4-) + H+ + NADH  (cytosol)
   Genes: unknown gene and ERR1022293.contigs.RAST.CDS.1589
   MetaNetX MNXR2909

24. 3-hydroxyadipyl-CoA dehydrogenase (NADH) (HADPCOADH3), EC 1.1.1.35
   (3S)-3-Hydroxyadipyl-CoA + NAD+ => H+ + NADH + 3-Oxoadipyl-CoA  (cytosol)
   Genes: unknown gene and ERR1022293.contigs.RAST.CDS.1589
   MetaNetX MNXR60328

25. 10-methyl-3-hydroxy-dodecanoyl-ACP hydro-lyase (3HAD10M12), EC 4.2.1.59
   10-methyl-3-hydroxy-dodecanoyl-ACP => 10-methyl-trans-dodec-2-enoyl-ACP + H2O  (cytosol)
   MetaNetX MNXR27647

26. 10mtddec2eACP[c][e]:nad[c]P+ oxidoreductase (A-specific) (EAR10M12), EC 1.3.1.10
   10-methyl-trans-dodec-2-enoyl-ACP + H+ + NADPH => 10-methyl-dodecanoyl-ACP + NADP+  (cytosol)
   MetaNetX MNXR27648

27. 10-methyl-dodecanoyl-ACPmalonyl-[acyl-carrier-protein] C-acyltransferase (decarboxylating) (3OAS10M12), EC 2.3.1.41
   10-methyl-dodecanoyl-ACP + H+ + Malonyl-[acyl-carrier protein] => 12-methyl-3-oxo-tetra-decanoyl-ACP + acyl carrier protein + CO2  (cytosol)
   Genes: ERR1022293.contigs.RAST.CDS.1304 and ERR1022293.contigs.RAST.CDS.1307
   MetaNetX MNXR47558

28. 12-methyl-3-oxo-tetra-decanoyl-ACPNADP+ oxidoreductase (3OAR12M14), EC 1.1.1.100
   12-methyl-3-oxo-tetra-decanoyl-ACP + H+ + NADPH <=> 12-methyl-3-hydroxy-tetra-decanoyl-ACP + NADP+  (cytosol)
   Genes: ERR1022293.contigs.RAST.CDS.831 or ERR1022293.contigs.RAST.CDS.2579 or ERR1022293.contigs.RAST.CDS.1303 or ERR1022293.contigs.RAST.CDS.753
   MetaNetX MNXR27650

29. 12-methyl-3-hydroxy-tetra-decanoyl-ACP hydro-lyase (3HAD12M14), EC 4.2.1.59
   12-methyl-3-hydroxy-tetra-decanoyl-ACP => 12-methyl-trans-tetra-dec-2-enoyl-ACP + H2O  (cytosol)
   MetaNetX MNXR27651

30. 12mtmrs2eACP[c][e]:nad[c]P+ oxidoreductase (A-specific) (EAR12M14), EC 1.3.1.10
   12-methyl-trans-tetra-dec-2-enoyl-ACP + H+ + NADPH => 12-methyl-tetra-decanoyl-ACP + NADP+  (cytosol)
   MetaNetX MNXR27652

31. 12-methyl-tetra-decanoyl-ACPmalonyl-[acyl-carrier-protein] C-acyltransferase (decarboxylating) (3OAS12M14), EC 2.3.1.41
   12-methyl-tetra-decanoyl-ACP + H+ + Malonyl-[acyl-carrier protein] => 14-methyl-3-oxo-hexa-decanoyl-ACP + acyl carrier protein + CO2  (cytosol)
   Genes: ERR1022293.contigs.RAST.CDS.1304 and ERR1022293.contigs.RAST.CDS.1307
   MetaNetX MNXR47559

32. 14-methyl-3-oxo-hexa-decanoyl-ACPNADP+ oxidoreductase (3OAR14M16), EC 1.1.1.100
   14-methyl-3-oxo-hexa-decanoyl-ACP + H+ + NADPH <=> 14-methyl-3-hydroxy-hexa-decanoyl-ACP + NADP+  (cytosol)
   Genes: ERR1022293.contigs.RAST.CDS.753 or ERR1022293.contigs.RAST.CDS.1303 or ERR1022293.contigs.RAST.CDS.2579 or ERR1022293.contigs.RAST.CDS.831
   MetaNetX MNXR27654

33. 14-methyl-3-hydroxy-hexa-decanoyl-ACP hydro-lyase (3HAD14M16), EC 4.2.1.59
   14-methyl-3-hydroxy-hexa-decanoyl-ACP => 14-methyl-trans-hexa-dec-2-enoyl-ACP + H2O  (cytosol)
   MetaNetX MNXR27655

34. 14mtpalm2eACP[c][e]:nad[c]P+ oxidoreductase (A-specific) (EAR14M16), EC 1.3.1.10
   14-methyl-trans-hexa-dec-2-enoyl-ACP + H+ + NADPH => 14-methyl-hexa-decanoyl-ACP + NADP+  (cytosol)
   MetaNetX MNXR27656

35. Fatty-acyl-ACP synthase (n-C14:0ACP), reversed (FAS140ACPrev)
   acyl carrier protein + CO2 + H2O + Myristoyl-ACP (n-C14:0ACP) + 2 NADP+ => Dodecanoyl-ACP (n-C12:0ACP) + 3 H+ + Malonyl-[acyl-carrier protein] + 2 NADPH  (cytosol)
   MetaNetX MNXR55397

36. 3-oxoacyl-[acyl-carrier-protein] synthase (n-C14:0) (3OAS140), EC 2.3.1.41
   Dodecanoyl-ACP (n-C12:0ACP) + H+ + Malonyl-[acyl-carrier protein] => 3-Oxotetradecanoyl-[acyl-carrier protein] + acyl carrier protein + CO2  (cytosol)
   Genes: ERR1022293.contigs.RAST.CDS.1307 and ERR1022293.contigs.RAST.CDS.1304
   MetaNetX MNXR81382

37. 3-oxoacyl-[acyl-carrier-protein] reductase (n-C14:0) (3OAR140), EC 1.1.1.100
   3-Oxotetradecanoyl-[acyl-carrier protein] + H+ + NADPH <=> (R)-3-Hydroxytetradecanoyl-[acyl-carrier protein] + NADP+  (cytosol)
   Genes: ERR1022293.contigs.RAST.CDS.2579 or ERR1022293.contigs.RAST.CDS.1303 or ERR1022293.contigs.RAST.CDS.753 or ERR1022293.contigs.RAST.CDS.831
   MetaNetX MNXR68185

38. 3-oxoacyl-[acyl-carrier-protein] synthase (n-C10:0) (3OAS100), EC 2.3.1.41
   H+ + Malonyl-[acyl-carrier protein] + Octanoyl-ACP (n-C8:0ACP) => 3-Oxodecanoyl-[acyl-carrier protein] + acyl carrier protein + CO2  (cytosol)
   Genes: ERR1022293.contigs.RAST.CDS.1307 and ERR1022293.contigs.RAST.CDS.1304
   MetaNetX MNXR81380

39. 3-oxoacyl-[acyl-carrier-protein] reductase (n-C10:0) (3OAR100), EC 1.1.1.100
   3-Oxodecanoyl-[acyl-carrier protein] + H+ + NADPH <=> (R)-3-Hydroxydecanoyl-[acyl-carrier protein] + NADP+  (cytosol)
   Genes: ERR1022293.contigs.RAST.CDS.831 or ERR1022293.contigs.RAST.CDS.753 or ERR1022293.contigs.RAST.CDS.1303 or ERR1022293.contigs.RAST.CDS.2579
   MetaNetX MNXR68183

40. 10-methyl-undecanoyl-ACPmalonyl-[acyl-carrier-protein] C-acyltransferase (decarboxylating) (3OAS10M11), EC 2.3.1.41
   10-methyl-undecanoyl-ACP + H+ + Malonyl-[acyl-carrier protein] => 12-methyl-3-oxo-tridecanoyl-ACP + acyl carrier protein + CO2  (cytosol)
   Genes: ERR1022293.contigs.RAST.CDS.1307 and ERR1022293.contigs.RAST.CDS.1304
   MetaNetX MNXR47572

41. 12-methyl-3-oxo-tridecanoyl-ACPNADP+ oxidoreductase (3OAR12M13), EC 1.1.1.100
   12-methyl-3-oxo-tridecanoyl-ACP + H+ + NADPH <=> 12-methyl-3-hydroxy-tridecanoyl-ACP + NADP+  (cytosol)
   Genes: ERR1022293.contigs.RAST.CDS.2579 or ERR1022293.contigs.RAST.CDS.1303 or ERR1022293.contigs.RAST.CDS.753 or ERR1022293.contigs.RAST.CDS.831
   MetaNetX MNXR27700

42. 11-methyl-dodecanoyl-ACPmalonyl-[acyl-carrier-protein] C-acyltransferase (decarboxylating) (3OAS11M12), EC 2.3.1.41
   11-methyl-dodecanoyl-ACP + H+ + Malonyl-[acyl-carrier protein] => 13-methyl-3-oxo-tetra-decanoyl-ACP + acyl carrier protein + CO2  (cytosol)
   Genes: ERR1022293.contigs.RAST.CDS.1304 and ERR1022293.contigs.RAST.CDS.1307
   MetaNetX MNXR47565

43. 13-methyl-3-oxo-tetra-decanoyl-ACPNADP+ oxidoreductase (3OAR13M14), EC 1.1.1.100
   13-methyl-3-oxo-tetra-decanoyl-ACP + H+ + NADPH <=> 13-methyl-3-hydroxy-tetra-decanoyl-ACP + NADP+  (cytosol)
   Genes: ERR1022293.contigs.RAST.CDS.831 or ERR1022293.contigs.RAST.CDS.2579 or ERR1022293.contigs.RAST.CDS.1303 or ERR1022293.contigs.RAST.CDS.753
   MetaNetX MNXR27675

44. 13-methyl-3-hydroxy-tetra-decanoyl-ACP hydro-lyase (3HAD13M14), EC 4.2.1.59
   13-methyl-3-hydroxy-tetra-decanoyl-ACP => 13-methyl-trans-tetra-dec-2-enoyl-ACP + H2O  (cytosol)
   MetaNetX MNXR27676

45. 13mtmrs2eACP[c][e]:nad[c]P+ oxidoreductase (A-specific) (EAR13M14), EC 1.3.1.10
   13-methyl-trans-tetra-dec-2-enoyl-ACP + H+ + NADPH => 13-methyl-tetra-decanoyl-ACP + NADP+  (cytosol)
   MetaNetX MNXR27677

46. 13-methyl-tetra-decanoyl-ACPmalonyl-[acyl-carrier-protein] C-acyltransferase (decarboxylating) (3OAS13M14), EC 2.3.1.41
   13-methyl-tetra-decanoyl-ACP + H+ + Malonyl-[acyl-carrier protein] => 15-methyl-3-oxo-hexa-decanoyl-ACP + acyl carrier protein + CO2  (cytosol)
   Genes: ERR1022293.contigs.RAST.CDS.1304 and ERR1022293.contigs.RAST.CDS.1307
   MetaNetX MNXR47566

47. 15-methyl-3-oxo-hexa-decanoyl-ACPNADP+ oxidoreductase (3OAR15M16), EC 1.1.1.100
   15-methyl-3-oxo-hexa-decanoyl-ACP + H+ + NADPH <=> 15-methyl-3-hydroxy-hexa-decanoyl-ACP + NADP+  (cytosol)
   Genes: ERR1022293.contigs.RAST.CDS.1303 or ERR1022293.contigs.RAST.CDS.2579 or ERR1022293.contigs.RAST.CDS.753 or ERR1022293.contigs.RAST.CDS.831
   MetaNetX MNXR27679

48. 15-methyl-3-hydroxy-hexa-decanoyl-ACP hydro-lyase (3HAD15M16), EC 4.2.1.59
   15-methyl-3-hydroxy-hexa-decanoyl-ACP => 15-methyl-trans-hexa-dec-2-enoyl-ACP + H2O  (cytosol)
   MetaNetX MNXR27680

49. 15mtpalm2eACP[c][e]:nad[c]P+ oxidoreductase (A-specific) (EAR15M16), EC 1.3.1.10
   15-methyl-trans-hexa-dec-2-enoyl-ACP + H+ + NADPH => 15-methyl-hexa-decanoyl-ACP + NADP+  (cytosol)
   MetaNetX MNXR27681

50. 3-oxoacyl-[acyl-carrier-protein] synthase (n-C12:0) (3OAS120), EC 2.3.1.41
   Decanoyl-ACP (n-C10:0ACP) + H+ + Malonyl-[acyl-carrier protein] => 3-Oxododecanoyl-[acyl-carrier protein] + acyl carrier protein + CO2  (cytosol)
   Genes: ERR1022293.contigs.RAST.CDS.1304 and ERR1022293.contigs.RAST.CDS.1307
   MetaNetX MNXR81381

51. 3-oxoacyl-[acyl-carrier-protein] reductase (n-C12:0) (3OAR120), EC 1.1.1.100
   3-Oxododecanoyl-[acyl-carrier protein] + H+ + NADPH <=> (R)-3-Hydroxydodecanoyl-[acyl-carrier protein] + NADP+  (cytosol)
   Genes: ERR1022293.contigs.RAST.CDS.831 or ERR1022293.contigs.RAST.CDS.753 or ERR1022293.contigs.RAST.CDS.2579 or ERR1022293.contigs.RAST.CDS.1303
   MetaNetX MNXR68184

52. 12-methyl-tridecanoyl-ACPmalonyl-[acyl-carrier-protein] C-acyltransferase (decarboxylating) (3OAS12M13), EC 2.3.1.41
   12-methyl-tridecanoyl-ACP + H+ + Malonyl-[acyl-carrier protein] => 14-methyl-3-oxo-pentadecanoyl-ACP + acyl carrier protein + CO2  (cytosol)
   Genes: ERR1022293.contigs.RAST.CDS.1307 and ERR1022293.contigs.RAST.CDS.1304
   MetaNetX MNXR47573

53. 14-methyl-3-oxo-pentadecanoyl-ACPNADP+ oxidoreductase (3OAR14M15), EC 1.1.1.100
   14-methyl-3-oxo-pentadecanoyl-ACP + H+ + NADPH <=> 14-methyl-3-hydroxy-pentadecanoyl-ACP + NADP+  (cytosol)
   Genes: ERR1022293.contigs.RAST.CDS.831 or ERR1022293.contigs.RAST.CDS.1303 or ERR1022293.contigs.RAST.CDS.2579 or ERR1022293.contigs.RAST.CDS.753
   MetaNetX MNXR27704

54. 3-oxoacyl-[acyl-carrier-protein] synthase (n-C16:0) (3OAS160), EC 2.3.1.41
   H+ + Malonyl-[acyl-carrier protein] + Myristoyl-ACP (n-C14:0ACP) => 3-Oxohexadecanoyl-[acyl-carrier protein] + acyl carrier protein + CO2  (cytosol)
   Genes: ERR1022293.contigs.RAST.CDS.1304 and ERR1022293.contigs.RAST.CDS.1307
   MetaNetX MNXR81383

55. 3-oxoacyl-[acyl-carrier-protein] reductase (n-C16:0) (3OAR160), EC 1.1.1.100
   3-Oxohexadecanoyl-[acyl-carrier protein] + H+ + NADPH <=> R-3-hydroxypalmitoyl-[acyl-carrier protein] + NADP+  (cytosol)
   Genes: ERR1022293.contigs.RAST.CDS.1303 or ERR1022293.contigs.RAST.CDS.2579 or ERR1022293.contigs.RAST.CDS.753 or ERR1022293.contigs.RAST.CDS.831
   MetaNetX MNXR68186

56. 3-oxoacyl-[acyl-carrier-protein] synthase (n-C18:0) (3OAS180), EC 2.3.1.41
   H+ + Malonyl-[acyl-carrier protein] + Palmitoyl-ACP (n-C16:0ACP) => 3-Oxooctadecanoyl-[acyl-carrier protein] + acyl carrier protein + CO2  (cytosol)
   Genes: ERR1022293.contigs.RAST.CDS.1307 and ERR1022293.contigs.RAST.CDS.1304
   MetaNetX MNXR79893

57. 3-oxoacyl-[acyl-carrier-protein] reductase (n-C18:0) (3OAR180), EC 1.1.1.100
   3-Oxooctadecanoyl-[acyl-carrier protein] + H+ + NADPH <=> (R)-3-Hydroxyoctadecanoyl-[acyl-carrier protein] + NADP+  (cytosol)
   Genes: ERR1022293.contigs.RAST.CDS.2579 or ERR1022293.contigs.RAST.CDS.1303 or ERR1022293.contigs.RAST.CDS.753 or ERR1022293.contigs.RAST.CDS.831
   MetaNetX MNXR27735

58. 2-methylpropionyl-ACPmalonyl-[acyl-carrier-protein] C-acyltransferase (decarboxylating) (3OAS2M3), EC 2.3.1.41
   2-methylpropionyl-ACP,isobutyryl-ACP + H+ + Malonyl-[acyl-carrier protein] => 4-methyl-3-oxo-pentanoyl-ACP + acyl carrier protein + CO2  (cytosol)
   Genes: ERR1022293.contigs.RAST.CDS.1304 and ERR1022293.contigs.RAST.CDS.1307
   MetaNetX MNXR47568

59. 4-methyl-3-oxo-pentanoyl-ACPNADP+ oxidoreductase (3OAR4M5), EC 1.1.1.100
   4-methyl-3-oxo-pentanoyl-ACP + H+ + NADPH <=> 4-methyl-3-hydroxy-pentanoyl-ACP + NADP+  (cytosol)
   Genes: ERR1022293.contigs.RAST.CDS.831 or ERR1022293.contigs.RAST.CDS.753 or ERR1022293.contigs.RAST.CDS.1303 or ERR1022293.contigs.RAST.CDS.2579
   MetaNetX MNXR27684

60. 3-methylbutanoyl-ACPmalonyl-[acyl-carrier-protein] C-acyltransferase (decarboxylating) (3OAS3M4), EC 2.3.1.41
   3-methylbutanoyl-ACP,isovaleryl-ACP + H+ + Malonyl-[acyl-carrier protein] => 5-methyl-3-oxo-hexanoyl-ACP + acyl carrier protein + CO2  (cytosol)
   Genes: ERR1022293.contigs.RAST.CDS.1304 and ERR1022293.contigs.RAST.CDS.1307
   MetaNetX MNXR47561

61. 5-methyl-3-oxo-hexanoyl-ACPNADP+ oxidoreductase (3OAR5M6), EC 1.1.1.100
   5-methyl-3-oxo-hexanoyl-ACP + H+ + NADPH <=> 5-methyl-3-hydroxy-hexanoyl-ACP + NADP+  (cytosol)
   Genes: ERR1022293.contigs.RAST.CDS.831 or ERR1022293.contigs.RAST.CDS.753 or ERR1022293.contigs.RAST.CDS.1303 or ERR1022293.contigs.RAST.CDS.2579
   MetaNetX MNXR27659

62. 5-methyl-3-hydroxy-hexanoyl-ACP hydro-lyase (3HAD5M6), EC 4.2.1.59
   5-methyl-3-hydroxy-hexanoyl-ACP => 5-methyl-trans-hex-2-enoyl-ACP + H2O  (cytosol)
   MetaNetX MNXR27660

63. 5mthex2eACP[c][e]:nad[c]P+ oxidoreductase (A-specific) (EAR5M6), EC 1.3.1.10
   5-methyl-trans-hex-2-enoyl-ACP + H+ + NADPH => 5-methyl-hexanoyl-ACP + NADP+  (cytosol)
   MetaNetX MNXR27661

64. 5-methyl-hexanoyl-ACPmalonyl-[acyl-carrier-protein] C-acyltransferase (decarboxylating) (3OAS5M6), EC 2.3.1.41
   5-methyl-hexanoyl-ACP + H+ + Malonyl-[acyl-carrier protein] => 7-methyl-3-oxo-octanoyl-ACP + acyl carrier protein + CO2  (cytosol)
   Genes: ERR1022293.contigs.RAST.CDS.1307 and ERR1022293.contigs.RAST.CDS.1304
   MetaNetX MNXR47562

65. 7-methyl-3-oxo-octanoyl-ACPNADP+ oxidoreductase (3OAR7M8), EC 1.1.1.100
   7-methyl-3-oxo-octanoyl-ACP + H+ + NADPH <=> 7-methyl-3-hydroxy-octanoyl-ACP + NADP+  (cytosol)
   Genes: ERR1022293.contigs.RAST.CDS.831 or ERR1022293.contigs.RAST.CDS.2579 or ERR1022293.contigs.RAST.CDS.1303 or ERR1022293.contigs.RAST.CDS.753
   MetaNetX MNXR27663

66. 7-methyl-3-hydroxy-octanoyl-ACP hydro-lyase (3HAD7M8), EC 4.2.1.59
   7-methyl-3-hydroxy-octanoyl-ACP => 7-methyl-trans-oct-2-enoyl-ACP + H2O  (cytosol)
   MetaNetX MNXR27664

67. 7mtoct2eACP[c][e]:nad[c]P+ oxidoreductase (A-specific) (EAR7M8), EC 1.3.1.10
   7-methyl-trans-oct-2-enoyl-ACP + H+ + NADPH => 7-methyl-octanoyl-ACP + NADP+  (cytosol)
   MetaNetX MNXR27665

68. 7-methyl-octanoyl-ACPmalonyl-[acyl-carrier-protein] C-acyltransferase (decarboxylating) (3OAS7M8), EC 2.3.1.41
   7-methyl-octanoyl-ACP + H+ + Malonyl-[acyl-carrier protein] => 9-methyl-3-oxo-decanoyl-ACP + acyl carrier protein + CO2  (cytosol)
   Genes: ERR1022293.contigs.RAST.CDS.1307 and ERR1022293.contigs.RAST.CDS.1304
   MetaNetX MNXR47563

69. 9-methyl-3-oxo-decanoyl-ACPNADP+ oxidoreductase (3OAR9M10), EC 1.1.1.100
   9-methyl-3-oxo-decanoyl-ACP + H+ + NADPH <=> 9-methyl-3-hydroxy-decanoyl-ACP + NADP+  (cytosol)
   Genes: ERR1022293.contigs.RAST.CDS.753 or ERR1022293.contigs.RAST.CDS.1303 or ERR1022293.contigs.RAST.CDS.2579 or ERR1022293.contigs.RAST.CDS.831
   MetaNetX MNXR27667

70. 9-methyl-3-hydroxy-decanoyl-ACP hydro-lyase (3HAD9M10), EC 4.2.1.59
   9-methyl-3-hydroxy-decanoyl-ACP => 9-methyl-trans-dec-2-enoyl-ACP + H2O  (cytosol)
   MetaNetX MNXR27668

71. 9-methyl-trans-dec-2-enoyl-ACPNAD+ oxidoreductase (A-specific) (EAR9M10x), EC 1.3.1.9
   9-methyl-trans-dec-2-enoyl-ACP + H+ + NADH => 9-methyl-decanoyl-ACP + NAD+  (cytosol)
   MetaNetX MNXR27715

72. 9-methyl-decanoyl-ACPmalonyl-[acyl-carrier-protein] C-acyltransferase (decarboxylating) (3OAS9M10), EC 2.3.1.41
   9-methyl-decanoyl-ACP + H+ + Malonyl-[acyl-carrier protein] => 11-methyl-3-oxo-dodecanoyl-ACP + acyl carrier protein + CO2  (cytosol)
   Genes: ERR1022293.contigs.RAST.CDS.1304 and ERR1022293.contigs.RAST.CDS.1307
   MetaNetX MNXR47564

73. 11-methyl-3-oxo-dodecanoyl-ACPNADP+ oxidoreductase (3OAR11M12), EC 1.1.1.100
   11-methyl-3-oxo-dodecanoyl-ACP + H+ + NADPH <=> 11-methyl-3-hydroxy-dodecanoyl-ACP + NADP+  (cytosol)
   Genes: ERR1022293.contigs.RAST.CDS.831 or ERR1022293.contigs.RAST.CDS.753 or ERR1022293.contigs.RAST.CDS.1303 or ERR1022293.contigs.RAST.CDS.2579
   MetaNetX MNXR27671

74. 11-methyl-3-hydroxy-dodecanoyl-ACP hydro-lyase (3HAD11M12), EC 4.2.1.59
   11-methyl-3-hydroxy-dodecanoyl-ACP => 11-methyl-trans-dodec-2-enoyl-ACP + H2O  (cytosol)
   MetaNetX MNXR27672

75. 11mtddec2eACP[c][e]:nad[c]P+ oxidoreductase (A-specific) (EAR11M12), EC 1.3.1.10
   11-methyl-trans-dodec-2-enoyl-ACP + H+ + NADPH => 11-methyl-dodecanoyl-ACP + NADP+  (cytosol)
   MetaNetX MNXR27673

76. 4-methyl-3-oxo-hexanoyl-ACPmalonyl-[acyl-carrier-protein] C-acyltransferase (decarboxylating) (3OAS4M3O6), EC 2.3.1.41
   2-methylbutanoyl-ACP,2-methylbutyryl-ACP + H+ + Malonyl-[acyl-carrier protein] => 4-methyl-3-oxo-hexanoyl-ACP + acyl carrier protein + CO2  (cytosol)
   Genes: ERR1022293.contigs.RAST.CDS.1304 and ERR1022293.contigs.RAST.CDS.1307
   MetaNetX MNXR47554

77. 4-methyl-3-oxo-hexanoyl-ACPNADP+ oxidoreductase (3OAR4M6), EC 1.1.1.100
   4-methyl-3-oxo-hexanoyl-ACP + H+ + NADPH <=> 4-methyl-3-hydroxy-hexanoyl-ACP + NADP+  (cytosol)
   Genes: ERR1022293.contigs.RAST.CDS.753 or ERR1022293.contigs.RAST.CDS.1303 or ERR1022293.contigs.RAST.CDS.2579 or ERR1022293.contigs.RAST.CDS.831
   MetaNetX MNXR27634

78. 4-methyl-3-hydroxy-hexanoyl-ACP hydro-lyase (3HAD4M6), EC 4.2.1.59
   4-methyl-3-hydroxy-hexanoyl-ACP => 4-methyl-trans-hex-2-enoyl-ACP + H2O  (cytosol)
   MetaNetX MNXR27635

79. 4mthex2eACP[c][e]:nad[c]P+ oxidoreductase (A-specific) (EAR4M6), EC 1.3.1.10
   4-methyl-trans-hex-2-enoyl-ACP + H+ + NADPH => 4-methyl-hexanoyl-ACP + NADP+  (cytosol)
   MetaNetX MNXR27636

80. 4-methyl-hexanoyl-ACPmalonyl-[acyl-carrier-protein] C-acyltransferase (decarboxylating) (3OAS4M6), EC 2.3.1.41
   4-methyl-hexanoyl-ACP + H+ + Malonyl-[acyl-carrier protein] => 6-methyl-3-oxo-octanoyl-ACP + acyl carrier protein + CO2  (cytosol)
   Genes: ERR1022293.contigs.RAST.CDS.1307 and ERR1022293.contigs.RAST.CDS.1304
   MetaNetX MNXR47555

81. 6-methyl-3-oxo-octanoyl-ACPNADP+ oxidoreductase (3OAR6M8), EC 1.1.1.100
   6-methyl-3-oxo-octanoyl-ACP + H+ + NADPH <=> 6-methyl-3-hydroxy-octanoyl-ACP + NADP+  (cytosol)
   Genes: ERR1022293.contigs.RAST.CDS.831 or ERR1022293.contigs.RAST.CDS.2579 or ERR1022293.contigs.RAST.CDS.1303 or ERR1022293.contigs.RAST.CDS.753
   MetaNetX MNXR27638

82. 6-methyl-3-hydroxy-octanoyl-ACP hydro-lyase (3HAD6M8), EC 4.2.1.59
   6-methyl-3-hydroxy-octanoyl-ACP => 6-methyl-trans-oct-2-enoyl-ACP + H2O  (cytosol)
   MetaNetX MNXR27639

83. 6mtoct2eACP[c][e]:nad[c]P+ oxidoreductase (A-specific) (EAR6M8), EC 1.3.1.10
   6-methyl-trans-oct-2-enoyl-ACP + H+ + NADPH => 6-methyl-octanoyl-ACP + NADP+  (cytosol)
   MetaNetX MNXR27640

84. 6-methyl-octanoyl-ACPmalonyl-[acyl-carrier-protein] C-acyltransferase (decarboxylating) (3OAS6M8), EC 2.3.1.41
   6-methyl-octanoyl-ACP + H+ + Malonyl-[acyl-carrier protein] => 8-methyl-3-oxo-decanoyl-ACP + acyl carrier protein + CO2  (cytosol)
   Genes: ERR1022293.contigs.RAST.CDS.1307 and ERR1022293.contigs.RAST.CDS.1304
   MetaNetX MNXR47556

85. 8-methyl-3-oxo-decanoyl-ACPNADP+ oxidoreductase (3OAR8M10), EC 1.1.1.100
   8-methyl-3-oxo-decanoyl-ACP + H+ + NADPH <=> 8-methyl-3-hydroxy-decanoyl-ACP + NADP+  (cytosol)
   Genes: ERR1022293.contigs.RAST.CDS.753 or ERR1022293.contigs.RAST.CDS.1303 or ERR1022293.contigs.RAST.CDS.2579 or ERR1022293.contigs.RAST.CDS.831
   MetaNetX MNXR27642

86. 8-methyl-3-hydroxy-decanoyl-ACP hydro-lyase (3HAD8M10), EC 4.2.1.59
   8-methyl-3-hydroxy-decanoyl-ACP => 8-methyl-trans-dec-2-enoyl-ACP + H2O  (cytosol)
   MetaNetX MNXR27643

87. 8-methyl-trans-dec-2-enoyl-ACPNAD+ oxidoreductase (A-specific) (EAR8M10x), EC 1.3.1.9
   8-methyl-trans-dec-2-enoyl-ACP + H+ + NADH => 8-methyl-decanoyl-ACP + NAD+  (cytosol)
   MetaNetX MNXR27709

88. 8-methyl-decanoyl-ACPmalonyl-[acyl-carrier-protein] C-acyltransferase (decarboxylating) (3OAS8M10), EC 2.3.1.41
   8-methyl-decanoyl-ACP + H+ + Malonyl-[acyl-carrier protein] => 10-methyl-3-oxo-dodecanoyl-ACP + acyl carrier protein + CO2  (cytosol)
   Genes: ERR1022293.contigs.RAST.CDS.1304 and ERR1022293.contigs.RAST.CDS.1307
   MetaNetX MNXR47557

89. 10-methyl-3-oxo-dodecanoyl-ACPNADP+ oxidoreductase (3OAR10M12), EC 1.1.1.100
   10-methyl-3-oxo-dodecanoyl-ACP + H+ + NADPH <=> 10-methyl-3-hydroxy-dodecanoyl-ACP + NADP+  (cytosol)
   Genes: ERR1022293.contigs.RAST.CDS.2579 or ERR1022293.contigs.RAST.CDS.1303 or ERR1022293.contigs.RAST.CDS.753 or ERR1022293.contigs.RAST.CDS.831
   MetaNetX MNXR27646

90. 4-methyl-pentanoyl-ACPmalonyl-[acyl-carrier-protein] C-acyltransferase (decarboxylating) (3OAS4M5), EC 2.3.1.41
   4-methyl-pentanoyl-ACP + H+ + Malonyl-[acyl-carrier protein] => 6-methyl-3-oxo-heptanoyl-ACP + acyl carrier protein + CO2  (cytosol)
   Genes: ERR1022293.contigs.RAST.CDS.1307 and ERR1022293.contigs.RAST.CDS.1304
   MetaNetX MNXR47569

91. 6-methyl-3-oxo-heptanoyl-ACPNADP+ oxidoreductase (3OAR6M7), EC 1.1.1.100
   6-methyl-3-oxo-heptanoyl-ACP + H+ + NADPH <=> 6-methyl-3-hydroxy-heptanoyl-ACP + NADP+  (cytosol)
   Genes: ERR1022293.contigs.RAST.CDS.831 or ERR1022293.contigs.RAST.CDS.753 or ERR1022293.contigs.RAST.CDS.1303 or ERR1022293.contigs.RAST.CDS.2579
   MetaNetX MNXR27688

92. 3-oxoacyl-[acyl-carrier-protein] synthase (n-C6:0) (3OAS60), EC 2.3.1.41
   Butyryl-ACP (n-C4:0ACP) + H+ + Malonyl-[acyl-carrier protein] => 3-Oxohexanoyl-[acyl-carrier protein] + acyl carrier protein + CO2  (cytosol)
   Genes: ERR1022293.contigs.RAST.CDS.1304 and ERR1022293.contigs.RAST.CDS.1307
   MetaNetX MNXR81385

93. 3-oxoacyl-[acyl-carrier-protein] reductase (n-C6:0) (3OAR60), EC 1.1.1.100
   3-Oxohexanoyl-[acyl-carrier protein] + H+ + NADPH <=> (R)-3-Hydroxyhexanoyl-[acyl-carrier protein] + NADP+  (cytosol)
   Genes: ERR1022293.contigs.RAST.CDS.2579 or ERR1022293.contigs.RAST.CDS.1303 or ERR1022293.contigs.RAST.CDS.753 or ERR1022293.contigs.RAST.CDS.831
   MetaNetX MNXR68190

94. 6-methyl-heptanoyl-ACPmalonyl-[acyl-carrier-protein] C-acyltransferase (decarboxylating) (3OAS6M7), EC 2.3.1.41
   6-methyl-heptanoyl-ACP + H+ + Malonyl-[acyl-carrier protein] => 8-methyl-3-oxo-nonanoyl-ACP + acyl carrier protein + CO2  (cytosol)
   Genes: ERR1022293.contigs.RAST.CDS.1304 and ERR1022293.contigs.RAST.CDS.1307
   MetaNetX MNXR47570

95. 8-methyl-3-oxo-nonanoyl-ACPNADP+ oxidoreductase (3OAR8M9), EC 1.1.1.100
   8-methyl-3-oxo-nonanoyl-ACP + H+ + NADPH <=> 8-methyl-3-hydroxy-nonanoyl-ACP + NADP+  (cytosol)
   Genes: ERR1022293.contigs.RAST.CDS.831 or ERR1022293.contigs.RAST.CDS.2579 or ERR1022293.contigs.RAST.CDS.1303 or ERR1022293.contigs.RAST.CDS.753
   MetaNetX MNXR27692

96. 3-oxoacyl-[acyl-carrier-protein] synthase (n-C8:0) (3OAS80), EC 2.3.1.41
   H+ + Hexanoyl-ACP (n-C6:0ACP) + Malonyl-[acyl-carrier protein] => 3-Oxooctanoyl-[acyl-carrier protein] + acyl carrier protein + CO2  (cytosol)
   Genes: ERR1022293.contigs.RAST.CDS.1304 and ERR1022293.contigs.RAST.CDS.1307
   MetaNetX MNXR81386

97. 3-oxoacyl-[acyl-carrier-protein] reductase (n-C8:0) (3OAR80), EC 1.1.1.100
   3-Oxooctanoyl-[acyl-carrier protein] + H+ + NADPH <=> (R)-3-Hydroxyoctanoyl-[acyl-carrier protein] + NADP+  (cytosol)
   Genes: ERR1022293.contigs.RAST.CDS.831 or ERR1022293.contigs.RAST.CDS.2579 or ERR1022293.contigs.RAST.CDS.1303 or ERR1022293.contigs.RAST.CDS.753
   MetaNetX MNXR68191

98. 8-methyl-nonanoyl-ACPmalonyl-[acyl-carrier-protein] C-acyltransferase (decarboxylating) (3OAS8M9), EC 2.3.1.41
   8-methyl-nonanoyl-ACP + H+ + Malonyl-[acyl-carrier protein] => 10-methyl-3-oxo-undecanoyl-ACP + acyl carrier protein + CO2  (cytosol)
   Genes: ERR1022293.contigs.RAST.CDS.1304 and ERR1022293.contigs.RAST.CDS.1307
   MetaNetX MNXR47571

99. 10-methyl-3-oxo-undecanoyl-ACPNADP+ oxidoreductase (3OAR10M11), EC 1.1.1.100
   10-methyl-3-oxo-undecanoyl-ACP + H+ + NADPH <=> 10-methyl-3-hydroxy-undecanoyl-ACP + NADP+  (cytosol)
   Genes: ERR1022293.contigs.RAST.CDS.2579 or ERR1022293.contigs.RAST.CDS.1303 or ERR1022293.contigs.RAST.CDS.753 or ERR1022293.contigs.RAST.CDS.831
   MetaNetX MNXR27696

100. beta-ketoacyl-ACP synthase (KAS14), EC 2.3.1.41
   Acetyl-ACP + H+ + Malonyl-[acyl-carrier protein] => acyl carrier protein + Acetoacetyl-ACP + CO2  (cytosol)
   Genes: ERR1022293.contigs.RAST.CDS.1304 and ERR1022293.contigs.RAST.CDS.1307
   MetaNetX MNXR83172

101. 3-oxoacyl-[acyl-carrier-protein] reductase (n-C4:0) (3OAR40), EC 1.1.1.100
   Acetoacetyl-ACP + H+ + NADPH <=> (3R)-3-Hydroxyacyl-[acyl-carrier protein] + NADP+  (cytosol)
   Genes: ERR1022293.contigs.RAST.CDS.2579 or ERR1022293.contigs.RAST.CDS.1303 or ERR1022293.contigs.RAST.CDS.753 or ERR1022293.contigs.RAST.CDS.831
   MetaNetX MNXR74285